# Protein homeostasis > ubiquitin-proteasome system > N-degron pathways > Arg/N-degron pathway > Arg/N-recognin activities > type-II-residues E3 ubiquitin ligase (PRT1)

Organism: Lotus japonicus
Source: MapMan bin assignment (PLAZA 5.0)

Genes assigned to this bin (2):
- Lj1g0007670
- Lj3g0005766

Identifier: 19.2.1.2.2.2
Parent bin: Protein homeostasis > ubiquitin-proteasome system > N-degron pathways > Arg/N-degron pathway > Arg/N-recognin activities
